Organism: Musa acuminata
Source: MapMan bin assignment (PLAZA 5.0)

Genes assigned to this bin (1):
- Ma11_g20620

MapMan bin: Protein translocation > nucleus > nucleocytoplasmic transport > nuclear pore complex (NPC) > transmembrane ring > nucleoporin (NDC1)
Identifier: 23.5.1.1.4.2
Parent bin: Protein translocation > nucleus > nucleocytoplasmic transport > nuclear pore complex (NPC) > transmembrane ring
